Methionine biosynthesis in Candidatus Vallotia cooleyia

Genome GCF_020541305.1 (Betaproteobacteria); 3 of 10 orthologous groups present.

- ThrA, Homoserine dehydrogenase (COG0460; EC 1.1.1.3): GJV44_RS00700 (WP_226806844.1, 443 aa)
- MetE, Methionine synthase II (cobalamin-independent) (COG0620; EC 2.1.1.14): GJV44_RS00035 (WP_226806491.1, 764 aa)
- MetK, S-adenosylmethionine synthetase (COG0192; EC 2.5.1.6): GJV44_RS04135 (WP_226806460.1, 395 aa)
Not found in this genome: MetA (COG1897), MetC (COG0626), MET2 (COG2021), MET17 (COG2873), MetH1 (COG0646), MetH2 (COG1410), MetK2 (COG1812)
